Transport, extracellular in Buchnera aphidicola str APS Acyrthosiphon pisum
Subsystem of EMBL GEMs Buchnera aphidicola str APS Acyrthosiphon pisum, a genome-scale metabolic model of Buchnera aphidicola str APS Acyrthosiphon pisum. It holds 20 reactions and 2 genes.
The model file names no subsystems; reactions are grouped by the subsystem or pathway that their identifiers have in BiGG, VMH, KEGG or MetaCyc, so a group may be only a fragment of its pathway.

1. 4 aminobutyrate reversible transport in via proton symport
   4-Aminobutanoate [extracellular space] + H+ [extracellular space] <=> 4-Aminobutanoate [cytosol] + H+ [cytosol]

2. Acetoacetate transport via proton symport
   Acetoacetate [extracellular space] + H+ [extracellular space] <=> Acetoacetate [cytosol] + H+ [cytosol]

3. Acetaldehyde reversible transport
   Acetaldehyde [extracellular space] <=> Acetaldehyde [cytosol]
   Genes: none (spontaneous)

4. Butyrate transport via proton symport, reversible
   Butyrate (n-C4:0) [extracellular space] + H+ [extracellular space] <=> Butyrate (n-C4:0) [cytosol] + H+ [cytosol]

5. Benzoate transport (diffusion)
   Benzoate [extracellular space] <=> Benzoate [cytosol]
   Genes: none (spontaneous)

6. CO2 transporter via diffusion
   CO2 [extracellular space] <=> CO2 [cytosol]
   Genes: none (spontaneous)

7. Deoxyribose transport via ABC system
   ATP [cytosol] + H2O [cytosol] + Deoxyribose [extracellular space] => ADP [cytosol] + H+ [cytosol] + Phosphate [cytosol] + Deoxyribose [cytosol]

8. L-fucose transport via proton symport
   L-Fucose [extracellular space] + H+ [extracellular space] <=> L-Fucose [cytosol] + H+ [cytosol]

9. Glyceraldehyde facilitated diffusion
   D-Glyceraldehyde [extracellular space] <=> D-Glyceraldehyde [cytosol]
   Genes: NP_240129.1

10. Glycerol transport via channel
   Glycerol [cytosol] <=> Glycerol [extracellular space]
   Genes: NP_240129.1

11. Guanine reversible transport via proton symport
   Guanine [extracellular space] + H+ [extracellular space] => Guanine [cytosol] + H+ [cytosol]

12. H2O transport via diffusion
   H2O [extracellular space] <=> H2O [cytosol]
   Genes: none (spontaneous)

13. H2St
   Hydrogen sulfide [extracellular space] <=> Hydrogen sulfide [cytosol]
   Genes: none (spontaneous)

14. Nicotinic acid transport
   Nicotinate [extracellular space] => Nicotinate [cytosol]

15. Ammonia reversible transport
   Ammonium [extracellular space] <=> Ammonium [cytosol]
   Genes: none (spontaneous)

16. O2 transport  diffusion
   O2 [extracellular space] <=> O2 [cytosol]
   Genes: none (spontaneous)

17. Phosphate reversible transport via symport
   H+ [extracellular space] + Phosphate [extracellular space] <=> H+ [cytosol] + Phosphate [cytosol]
   Genes: NP_240390.1

18. Pantothenate reversible transport via proton symport
   H+ [extracellular space] + (R)-Pantothenate [extracellular space] <=> H+ [cytosol] + (R)-Pantothenate [cytosol]

19. Urea transport via facilitate diffusion
   Urea [extracellular space] <=> Urea [cytosol]
   Genes: NP_240129.1

20. Xanthosine transport in via proton symport
   H+ [extracellular space] + Xanthosine [extracellular space] <=> H+ [cytosol] + Xanthosine [cytosol]

Genes: NP_240129.1, NP_240390.1